# GALR1
Organism: Macaca mulatta

Ligands in cell-cell communication lists:
GAL: listed by ConnectomeDB2025; inferred from the human pair; PMID 11481429, 11600206, 24517231, 7524088, 8617199, 9168941, 9722565, 9808667
GALP: listed by ConnectomeDB2025; inferred from the human pair; PMID 15944009